One subsystem of EMBL GEMs Rickettsia akari str Hartford, a genome-scale metabolic model of Rickettsia akari str Hartford: 3 reactions and 3 genes.
The model file names no subsystems; reactions are grouped by the subsystem or pathway that their identifiers have in BiGG, VMH, KEGG or MetaCyc, so a group may be only a fragment of its pathway.

1. L-arginine transport via ABC system, EC 3.6.3.21
   ATP [cytosol] + H2O [cytosol] + L-Arginine [extracellular space] -> ADP [cytosol] + L-Arginine [cytosol] + H+ [cytosol] + Phosphate [cytosol]
   Genes: WP_012013392.1 and WP_012013413.1 and WP_012150196.1

2. L-asparagine transport via ABC system
   ATP [cytosol] + H2O [cytosol] + L-Asparagine [extracellular space] -> ADP [cytosol] + L-Asparagine [cytosol] + H+ [cytosol] + Phosphate [cytosol]

3. L-threonine transport via ABC system
   ATP [cytosol] + H2O [cytosol] + L-Threonine [extracellular space] -> ADP [cytosol] + H+ [cytosol] + Phosphate [cytosol] + L-Threonine [cytosol]

Genes: WP_012013392.1, WP_012013413.1, WP_012150196.1

Subsystem: ATP-driven transport